Ubiquinone biosynthesis in Oryza sativa Japonica Group

Organism: Oryza sativa Japonica Group. PlantSEED functional roles with their genes and reactions; genes were assigned by protein similarity to curated Arabidopsis enzymes.

Solanesyl diphosphate synthase (EC 2.5.1.85)
  genes: LOC_Os12g17320.1, LOC_Os05g50550.1, LOC_Os08g09370.1, LOC_Os06g46450.1
  Isopentenyldiphosphate + pendp => PPi + all-trans-Hexaprenyl diphosphate
  Isopentenyldiphosphate + Geranylgeranyl diphosphate => PPi + pendp
  Isopentenyldiphosphate + Solanesyl diphosphate => PPi + all trans Decaprenyl diphosphate
  Isopentenyldiphosphate + Farnesylfarnesylgeraniol => PPi + Solanesyl diphosphate
  Isopentenyldiphosphate + Farnesyldiphosphate => PPi + Geranylgeranyl diphosphate
  Isopentenyldiphosphate + all-trans-Heptaprenyl diphosphate => PPi + Farnesylfarnesylgeraniol
  Isopentenyldiphosphate + all-trans-Hexaprenyl diphosphate => PPi + all-trans-Heptaprenyl diphosphate
4-hydroxybenzoate polyprenyltransferase (EC 2.5.1.39)
  genes: LOC_Os08g29970.1, LOC_Os08g29950.1, LOC_Os08g29900.1, LOC_Os08g23320.1, LOC_Os08g29910.1
  4-Hydroxybenzoate + Solanesyl diphosphate => PPi + Nonaprenyl-4-hydroxybenzoate
Ubiquinone biosynthesis monooxygenase COQ6 (EC 1.14.13.-), required for C5-hydroxylation step
  genes: LOC_Os03g62260.1, LOC_Os03g62250.1
  NADPH + O2 + H+ + Nonaprenyl-4-hydroxybenzoate => H2O + NADP + 3,4-dihydroxy-5-all-trans-nonaprenylbenzoate
3,4-dihydroxy-5-polyprenylbenzoate methyltransferase (EC 2.1.1.114)
  genes: LOC_Os06g05900.1, LOC_Os06g05910.2
  S-Adenosyl-L-methionine + 3,4-dihydroxy-5-all-trans-nonaprenylbenzoate <=> S-Adenosyl-homocysteine + H+ + 3-(3,7,11,15,19,23-nonamethyltetracosa-2,6,10,14,18,22-hexaenyl) -4-hydroxy-5-methoxy-benzoic acid
Ubiquinone/menaquinone biosynthesis methyltransferase UbiE (EC 2.1.1.-)
  genes: LOC_Os01g74520.1
  S-Adenosyl-L-methionine + 2-methoxy-6-all trans-nonaprenyl-2-methoxy-1,4-benzoquinol <=> S-Adenosyl-homocysteine + H+ + 2-nonaprenyl-3-methyl-6-methoxy-1,4-benzoquinol
3-demethylubiquinol 3-O-methyltransferase (EC 2.1.1.64)
  genes: LOC_Os06g05900.1, LOC_Os06g05910.2
  S-Adenosyl-L-methionine + 3-demethylubiquinol-9 <=> S-Adenosyl-homocysteine + H+ + ubiquinol(9)

Class: Cofactors

MetaCyc pathways covered: ubiquinol-9 biosynthesis (eukaryotic)